Nutrient uptake > sulfur assimilation > sulfate assimilation > (phospho)adenosine phosphosulfate reductase (APR)
Selaginella moellendorffii, MapMan bin assignment (PLAZA 5.0)

Identifier: 25.2.1.3
Parent bin: Nutrient uptake > sulfur assimilation > sulfate assimilation

Genes assigned to this bin (1):
- SMO351G0164
